Organism: Cercocebus atys. Proteins placed by automatic annotation (unreviewed entries).

Sub-pathway: S-methyl-5-thio-alpha-D-ribose 1-phosphate from S-methyl-5'-thioadenosine (phosphorylase route)
Step 1 of 1: S-methyl-5'-thioadenosine phosphorylase (EC 2.4.2.28). Genes: MTAP (A0A2K5NHT0)
  S-methyl-5'-thioadenosine + phosphate = 5-(methylsulfanyl)-alpha-D-ribose 1-phosphate + adenine [RHEA:11852]

Sub-pathway: L-methionine from S-methyl-5-thio-alpha-D-ribose 1-phosphate
Step 2 of 6: methylthioribulose 1-phosphate dehydratase (EC 4.2.1.109). Genes: APIP (A0A2K5LWY8)
  5-(methylsulfanyl)-D-ribulose 1-phosphate = 5-methylsulfanyl-2,3-dioxopentyl phosphate + H2O [RHEA:15549]
Step 3 of 6: acireductone synthase (EC 3.1.3.77). Genes: ENOPH1 (A0A2K5NJ28)
  5-methylsulfanyl-2,3-dioxopentyl phosphate + H2O = 1,2-dihydroxy-5-(methylsulfanyl)pent-1-en-3-one + phosphate [RHEA:21700]
Step 5 of 6: acireductone dioxygenase (Ni(2+)-requiring) (EC 1.13.11.53); acireductone dioxygenase (Fe(2+)-requiring) (EC 1.13.11.54). Genes: ADI1 (A0A2K5KTQ6)
  1,2-dihydroxy-5-(methylsulfanyl)pent-1-en-3-one + O2 = 3-(methylsulfanyl)propanoate + CO + formate + 2 H(+) [RHEA:14161]
  1,2-dihydroxy-5-(methylsulfanyl)pent-1-en-3-one + O2 = 4-methylsulfanyl-2-oxobutanoate + formate + 2 H(+) [RHEA:24504]

Pathway: L-methionine biosynthesis via salvage pathway (amino-acid biosynthesis) in Cercocebus atys.
